Multi-process regulation > G-protein-dependent signalling > heterotrimeric G-protein complex > component gamma
Eucalyptus grandis, MapMan bin assignment (PLAZA 5.0)

Identifier: 27.9.2.4
Parent bin: Multi-process regulation > G-protein-dependent signalling > heterotrimeric G-protein complex

Genes assigned to this bin (4):
- LOC104417334 (uncharacterized LOC104417334)
- LOC104427288 (guanine nucleotide-binding protein subunit gamma 2)
- LOC104437991 (guanine nucleotide-binding protein subunit gamma 3)
- LOC104453514 (guanine nucleotide-binding protein subunit gamma 2)
